L-lysine biosynthesis via DAP pathway in Phyllobacterium trifolii

Class: Amino-acid biosynthesis. Proteins placed by automatic annotation (unreviewed entries).

Sub-pathway: (S)-tetrahydrodipicolinate from L-aspartate
Step 1 of 4: aspartate kinase (EC 2.7.2.4). Genes: FHS21_004773 (A0A839UHJ0)
  L-aspartate + ATP = 4-phospho-L-aspartate + ADP [RHEA:23776]
Step 2 of 4: aspartate-semialdehyde dehydrogenase (EC 1.2.1.11). Genes: asd (FHS21_002011, A0A839UBC4)
  L-aspartate 4-semialdehyde + phosphate + NADP(+) = 4-phospho-L-aspartate + NADPH + H(+) [RHEA:24284]
Step 3 of 4: 4-hydroxy-tetrahydrodipicolinate synthase (EC 4.3.3.7). Genes: dapA (FHS21_000512, A0A839U7H6), dapA (FHS21_003865, A0A839UBZ0)
  L-aspartate 4-semialdehyde + pyruvate = (2S,4S)-4-hydroxy-2,3,4,5-tetrahydrodipicolinate + H2O + H(+) [RHEA:34171]
Step 4 of 4: 4-hydroxy-tetrahydrodipicolinate reductase (EC 1.17.1.8). Genes: dapB (FHS21_004108, A0A839U9C0)
  (S)-2,3,4,5-tetrahydrodipicolinate + NAD(+) + H2O = (2S,4S)-4-hydroxy-2,3,4,5-tetrahydrodipicolinate + NADH + H(+) [RHEA:35323]
  (S)-2,3,4,5-tetrahydrodipicolinate + NADP(+) + H2O = (2S,4S)-4-hydroxy-2,3,4,5-tetrahydrodipicolinate + NADPH + H(+) [RHEA:35331]

Sub-pathway: LL-2,6-diaminopimelate from (S)-tetrahydrodipicolinate (succinylase route)
Step 1 of 3: 2,3,4,5-tetrahydropyridine-2,6-dicarboxylate N-succinyltransferase (EC 2.3.1.117). Genes: dapD (FHS21_000772, A0A839U0D9)
  (S)-2,3,4,5-tetrahydrodipicolinate + succinyl-CoA + H2O = (S)-2-succinylamino-6-oxoheptanedioate + CoA [RHEA:17325]
Step 3 of 3: succinyl-diaminopimelate desuccinylase (EC 3.5.1.18). Genes: dapE (FHS21_000770, A0A839U2T1), FHS21_005270 (A0A839UJ93)
  N-succinyl-(2S,6S)-2,6-diaminopimelate + H2O = (2S,6S)-2,6-diaminopimelate + succinate [RHEA:22608]

Sub-pathway: DL-2,6-diaminopimelate from LL-2,6-diaminopimelate
Step 1 of 1: diaminopimelate epimerase (EC 5.1.1.7). Genes: dapF (FHS21_002041, A0A839UBF5)
  (2S,6S)-2,6-diaminopimelate = meso-2,6-diaminopimelate [RHEA:15393]

Sub-pathway: L-lysine from DL-2,6-diaminopimelate
Step 1 of 1: diaminopimelate decarboxylase (EC 4.1.1.20). Genes: lysA (FHS21_004730, A0A839UCL7)
  meso-2,6-diaminopimelate + H(+) = L-lysine + CO2 [RHEA:15101]
